Organism: Asparagus officinalis
Source: MapMan bin assignment (PLAZA 5.0)

Genes assigned to this bin (1):
- evm.TU.AsparagusV1_03.322.V1.1

MapMan bin: Protein homeostasis > ubiquitin-proteasome system > 26S proteasome > 19S regulatory particle > non-ATPase components > regulatory component RPN2
Identifier: 19.2.5.2.2.2
Parent bin: Protein homeostasis > ubiquitin-proteasome system > 26S proteasome > 19S regulatory particle > non-ATPase components
